Pathway: Carbon fixation in photosynthetic organisms - Acidovorax sp. JS42
KEGG pathway ajs00710
Organism: Acidovorax sp. JS42 (Prokaryotes > Bacteria > Betaproteobacteria > Acidovorax)
The steps and any description are KEGG's general ones. This genome's genes are matched to them by orthology.
Class: Metabolism > Energy metabolism

[CAM (Crassulacean acid metabolism), dark (module M00168, complete in this genome)]
(1) Phosphoenolpyruvate + CO2 => Oxaloacetate. Orthophosphate + Oxaloacetate <=> H2O + Phosphoenolpyruvate + CO2 (R00345, EC 4.1.1.31). Catalysed by phosphoenolpyruvate carboxylase: Ajs_2889.
(2) Oxaloacetate => (S)-Malate. (S)-Malate + NAD+ <=> Oxaloacetate + NADH + H+ (R00342, EC 1.1.1.37). Catalysed by malate dehydrogenase: Ajs_2791.

[Reductive pentose phosphate cycle (Calvin cycle) (module M00165, partly present)]
(1) CO2 + D-Ribulose 1,5-bisphosphate => 3-Phospho-D-glycerate. Reaction R00024. No gene is listed for this step.
(2) 3-Phospho-D-glycerate => 3-Phospho-D-glyceroyl phosphate. ATP + 3-Phospho-D-glycerate <=> ADP + 3-Phospho-D-glyceroyl phosphate (R01512, EC 2.7.2.3). Catalysed by phosphoglycerate kinase: Ajs_4056.
(3) 3-Phospho-D-glyceroyl phosphate => D-Glyceraldehyde 3-phosphate. D-Glyceraldehyde 3-phosphate + Orthophosphate + NAD+ <=> 3-Phospho-D-glyceroyl phosphate + NADH + H+ (R01061, EC 1.2.1.12, 1.2.1.59). Catalysed by glyceraldehyde 3-phosphate dehydrogenase (phosphorylating): Ajs_3960; glyceraldehyde-3-phosphate dehydrogenase (NAD(P)+) (phosphorylating): Ajs_2165, Ajs_2680. Alternatively: D-Glyceraldehyde 3-phosphate + Orthophosphate + NADP+ <=> 3-Phospho-D-glyceroyl phosphate + NADPH + H+ (R01063, EC 1.2.1.59). Catalysed by glyceraldehyde-3-phosphate dehydrogenase (NAD(P)+) (phosphorylating): Ajs_2165, Ajs_2680.
(4) D-Glyceraldehyde 3-phosphate <=> Glycerone phosphate (R01015, EC 5.3.1.1). Catalysed by triosephosphate isomerase (TIM): Ajs_0955.
(5) D-Glyceraldehyde 3-phosphate + Glycerone phosphate => D-Fructose 1,6-bisphosphate. D-Fructose 1,6-bisphosphate <=> Glycerone phosphate + D-Glyceraldehyde 3-phosphate (R01068, EC 4.1.2.13). Catalysed by fructose-bisphosphate aldolase, class II: Ajs_3955.
(6) D-Fructose 1,6-bisphosphate => D-Fructose 6-phosphate. D-Fructose 1,6-bisphosphate + H2O <=> D-Fructose 6-phosphate + Orthophosphate (R00762, EC 3.1.3.11). Catalysed by fructose-1,6-bisphosphatase I: Ajs_2760.
(7) D-Fructose 6-phosphate + D-Glyceraldehyde 3-phosphate <=> D-Erythrose 4-phosphate + D-Xylulose 5-phosphate (R01067, EC 2.2.1.1). Catalysed by transketolase: Ajs_3959.
(8) D-Erythrose 4-phosphate + Glycerone phosphate => Sedoheptulose 1,7-bisphosphate. Sedoheptulose 1,7-bisphosphate <=> Glycerone phosphate + D-Erythrose 4-phosphate (R01829, EC 4.1.2.13). Catalysed by fructose-bisphosphate aldolase, class II: Ajs_3955.
(9) From the product of step 7: D-Erythrose 4-phosphate + D-Fructose 6-phosphate => Sedoheptulose 7-phosphate + D-Glyceraldehyde 3-phosphate. Sedoheptulose 7-phosphate + D-Glyceraldehyde 3-phosphate <=> D-Erythrose 4-phosphate + D-Fructose 6-phosphate (R08575, EC 2.2.1.2). Catalysed by transaldolase: Ajs_0696.
(10) From the product of step 8: Sedoheptulose 1,7-bisphosphate => Sedoheptulose 7-phosphate. Reaction R01845. No gene is listed for this step.
(11) Sedoheptulose 7-phosphate + D-Glyceraldehyde 3-phosphate <=> D-Ribose 5-phosphate + D-Xylulose 5-phosphate (R01641, EC 2.2.1.1). Catalysed by transketolase: Ajs_3959.
(12) D-Ribose 5-phosphate <=> D-Ribulose 5-phosphate (R01056, EC 5.3.1.6). Catalysed by ribose 5-phosphate isomerase A: Ajs_2131.
(13) From the product of step 11: D-Xylulose 5-phosphate => D-Ribulose 5-phosphate. D-Ribulose 5-phosphate <=> D-Xylulose 5-phosphate (R01529, EC 5.1.3.1). Catalysed by ribulose-phosphate 3-epimerase: Ajs_0361.
(14) D-Ribulose 5-phosphate => D-Ribulose 1,5-bisphosphate. Reaction R01523. No gene is listed for this step.

[Further reactions]
(S)-Malate <=> Pyruvate + CO2. (S)-Malate + NADP+ <=> Pyruvate + CO2 + NADPH + H+ (R00216, EC 1.1.1.40). Catalysed by malate dehydrogenase (oxaloacetate-decarboxylating)(NADP+): Ajs_1112, Ajs_4106.

[Compounds on the reference map, across all species]
H2O; CO2; Pyruvate; Oxaloacetate; L-Alanine; L-Aspartate; Phosphoenolpyruvate; D-Fructose 6-phosphate; Glycerone phosphate; D-Ribose 5-phosphate; D-Glyceraldehyde 3-phosphate; (S)-Malate; 3-Phospho-D-glycerate; D-Ribulose 5-phosphate; D-Xylulose 5-phosphate; 3-Phospho-D-glyceroyl phosphate; D-Erythrose 4-phosphate; D-Fructose 1,6-bisphosphate; Sedoheptulose 1,7-bisphosphate; D-Ribulose 1,5-bisphosphate; Sedoheptulose 7-phosphate

[Modules complete in this genome]
CAM (Crassulacean acid metabolism), dark (M00168)

[Related pathways]
Glycolysis / Gluconeogenesis; Phenylalanine, tyrosine and tryptophan biosynthesis; Glyoxylate and dicarboxylate metabolism; Other carbon fixation pathways
